A KEGG organism pathway
Organism: Marilutibacter maris (Prokaryotes > Bacteria > other Gammaproteobacteria > Marilutibacter)
Derived from the reference map by orthology, which does not show that the pathway is active here.

## Reaction sequence 1 (genes listed for only part of it)
(1) Pyruvate => (R)-2-Methylmalate. Reaction R07399. No gene is listed for this step.
(2) (R)-2-Methylmalate <=> 2-Methylmaleate. (R)-2-Methylmalate <=> 2-Methylmaleate + H2O (R03896, EC 4.2.1.35). Catalysed by 3-isopropylmalate/(R)-2-methylmalate dehydratase large subunit: C9I47_2785; 3-isopropylmalate/(R)-2-methylmalate dehydratase small subunit: C9I47_2786.
(3) 2-Methylmaleate <=> D-erythro-3-Methylmalate. 2-Methylmaleate + H2O <=> D-erythro-3-Methylmalate (R03898, EC 4.2.1.35). Catalysed by 3-isopropylmalate/(R)-2-methylmalate dehydratase large subunit: C9I47_2785; 3-isopropylmalate/(R)-2-methylmalate dehydratase small subunit: C9I47_2786.
(4) D-erythro-3-Methylmalate <=> 2-Oxobutanoate. 2-Oxobutanoate + CO2 + NADH + H+ <=> D-erythro-3-Methylmalate + NAD+ (R00994, EC 1.1.1.85). Catalysed by 3-isopropylmalate dehydrogenase: C9I47_2787.

## Further reactions
  Pyruvate => (S)-2-Acetolactate. (S)-2-Acetolactate + CO2 <=> 2 Pyruvate (R00226, EC 2.2.1.6). Catalysed by acetolactate synthase I/II/III large subunit: C9I47_2780; acetolactate synthase II small subunit: C9I47_2781.
  Itaconate <=> Itaconyl-CoA. ATP + Itaconate + CoA <=> ADP + Orthophosphate + Itaconyl-CoA (R02404, EC 6.2.1.5). Catalysed by succinyl-CoA synthetase alpha subunit: C9I47_2567; succinyl-CoA synthetase beta subunit: C9I47_2568.

This pathway is C5-Branched dibasic acid metabolism - Marilutibacter maris.
KEGG pathway lmb00660
Class: Metabolism > Carbohydrate metabolism
